EMBL GEMs Oleibacter marinus DSM 24913: genome-scale metabolic model of Oleibacter marinus DSM 24913
Built automatically with CarveMe from the RefSeq genome (Machado et al. 2018, PMID 30192979).

The model has 1452 reactions, 1092 metabolites and 716 genes. Metabolites by compartment: cytosol 789, periplasm 192, extracellular space 111.
The model file names no subsystems; reactions are grouped by the subsystem or pathway that their identifiers have in BiGG, VMH, KEGG or MetaCyc, so a group may be only a fragment of its pathway.

Subsystems (reactions, genes):
- Glycerophospholipid metabolism: 152, 18
- Cofactor and Prosthetic Group Biosynthesis: 136, 131
- Exchange and demand reactions: 112, 0
- Cell Envelope Biosynthesis: 111, 39
- Transport, Inner Membrane: 109, 22
- Nucleotide Salvage Pathway: 81, 52
- Transport, Outer Membrane Porin: 65, 5
- Membrane Lipid Metabolism: 51, 21
- Alternate Carbon Metabolism: 43, 42
- Lipopolysaccharide Biosynthesis / Recycling: 35, 22
- Transport: 31, 33
- Arginine and proline metabolism: 29, 29
- Inorganic Ion Transport and Metabolism: 27, 21
- Murein Recycling: 26, 18
- PHAs Metabolism: 24, 3
- Oxidative Phosphorylation: 23, 39
- Purine and Pyrimidine Biosynthesis: 21, 24
- Tyrosine, Tryptophan, and Phenylalanine Metabolism: 20, 26
- Transport, extracellular: 19, 15
- Reactions with no subsystem: 17, 13
- Lysine metabolism: 16, 7
- Transport, Outer Membrane: 16, 13
- Valine, leucine, and isoleucine metabolism: 16, 13
- Glycolysis / Gluconeogenesis: 14, 17
- Citric Acid Cycle: 12, 17
- Methionine Metabolism: 12, 12
- Threonine and Lysine Metabolism: 12, 15
- Murein Biosynthesis: 12, 7
- Cysteine Metabolism: 11, 16
- Folate Metabolism: 11, 11
- Histidine metabolism: 11, 14
- Pentose phosphate pathway: 11, 9
- Pyruvate metabolism: 9, 9
- 4 hydroxyphenylacetate catabolism: 7, 1
- Glycine and Serine Metabolism: 7, 9
- Anaplerotic Reactions: 7, 7
- Alanine and Aspartate Metabolism: 6, 7
- Nitrogen metabolism: 6, 6
- Aromatic Compounds Degradation, B Ketoadipate pathway: 5, 2
- Sulfur metabolism: 5, 4
- Aromatic Compound degradation: 5, 1
- Glutamate metabolism: 5, 7
- Methylglyoxal Metabolism: 4, 4
- Fatty Acid Metabolism: 4, 2
- Valine, leucine and isoleucine degradation: 4, 2
- Amino acids and related molecules: 4, 3
- Lipids: 3, 1
- Lysine biosynthesis: 3, 2
- Amino Acid Metabolism: 3, 4
- Purine metabolism: 3, 2
- Other Amino Acid Metabolism: 3, 2
- Folate biosynthesis: 3, 2
- Central Metabolism: 3, 3
- Carbohydrates and related molecules: 3, 1
- Glycine, serine, alanine, and threonine metabolism: 3, 2
- NAD Metabolism: 3, 2
- Fatty Acid Degradation: 2, 2
- Vitamins and Cofactor Biosynthesis: 2, 2
- TCA cycle: 2, 2
- Glycine, serine and threonine metabolism: 2, 2
- Riboflavin metabolism: 2, 3
- Glutathione metabolism: 2, 3
- Biomass and maintenance functions: 2, 3
- Gluconeogenesis: 2, 2
- Benzoate degradation: 1, 1
- Urea cycle and metabolism of amino groups: 1, 1
- Aminosugars metabolism: 1, 0
- Propanoate metabolism: 1, 1
- Nucleotides and nucleic acids: 1, 0
- Transport of unknown mechanism: 1, 0
- Coenzymes and prosthetic groups: 1, 1
- IMP Biosynthesis: 1, 2
- Redox Metabolism: 1, 1
- beta-Alanine metabolism: 1, 0
- ATP-driven transport: 1, 0
- Cellulose Metabolism: 1, 0
- Putative Transporters: 1, 1
- Energy Metabolism: 1, 0
- Iron uptake and metabolism: 1, 2
- Photosynthesis: 1, 0
- Membrane Metabolism: 1, 0
- Glyoxylate and dicarboxylate metabolism: 1, 1
- Glycerolipid metabolism: 1, 1
- Glyoxylate Metabolism: 1, 1
- Calvin cycle/Pentose phosphate pathway: 1, 1
- Butanoate metabolism: 1, 2
- Tyrosine metabolism: 1, 1
- Channel-type facilitator: 1, 5
- Nucleotide Metabolism: 1, 1
- Polyprenyl Metabolism: 1, 1
- Inositol phosphate metabolism: 1, 1
- Nicotinate and nicotinamide metabolism: 1, 0
- Other: 1, 0
- Membrane bioenergetics: 1, 2
- Aromatic Acid Breakdown: 1, 1
- Respiration: 1, 1
- Vitamin B6 metabolism: 1, 2
- Pyridoxine Metabolism: 1, 1
- Alternate Carbon source: 1, 0
- Nucleotides: 1, 2
- SUCC transport: 1, 1
- Cofactor and Prosthetic Group Metabolism: 1, 3
- Tryptophan metabolism: 1, 3
- UREA CYCLE: 1, 3
- Transport, ABC system: 1, 5
- Aromatic Compounds Degradation, Toluene Pathway: 1, 2

Biomass reaction Biomass reaction: 0.000215957 10-Formyltetrahydrofolate + 0.497466 L-Alanine + 0.000215957 S-Adenosyl-L-methionine + 0.286451 L-Arginine + 0.233442 L-Asparagine + 0.233442 L-Aspartate + 52.4155 ATP + 0.00504062 Calcium + 0.00504062 Chloride + 0.000557809 Coenzyme A + 9.68419e-05 Co2+ + 0.129292 CTP + 0.000686609 Cu2+ + 0.0886878 L-Cysteine + 0.0253397 DATP + 0.0261638 DCTP + 0.0261638 DGTP + 0.0253397 DTTP + 0.000215957 Flavin adenine dinucleotide oxidized + 0.00650293 Fe2+ + 0.00756142 Fe3+ + 0.254849 L-Glutamine + 0.254849 L-Glutamate + 0.59329 Glycine + 0.208303 GTP + 47.0666 H2O + 0.0917461 L-Histidine + 0.281354 L-Isoleucine + 0.189029 Potassium + 0.436303 L-Leucine + 0.332324 L-Lysine + 0.148832 L-Methionine + 0.00840103 Magnesium + 0.000215957 5,10-Methylenetetrahydrofolate + 0.000669178 Mn2+ + 9.68419e-05 Menaquinol 8 + 0.00177318 Nicotinamide adenine dinucleotide + 0.000432883 Nicotinamide adenine dinucleotide phosphate + 0.179414 L-Phenylalanine + 0.214074 L-Proline + 0.000215957 Pyridoxal 5'-phosphate + 0.000215957 Riboflavin + 0.208977 L-Serine + 0.004201 Sulfate + 0.000215957 5,6,7,8-Tetrahydrofolate + 0.000215957 Thiamine diphosphate + 0.245675 L-Threonine + 0.0550478 L-Tryptophan + 0.133541 L-Tyrosine + 0.0968419 Undecaprenyl-diphospho-N-acetylmuramoyl-(N-acetylglucosamine)-L-ala-D-glu-meso-2,6-diaminopimeloyl-D-ala-D-ala + 0.139553 UTP + 0.409798 L-Valine + 0.000330231 Zinc => 52.2462 ADP + 52.2462 H+ + 52.242 Phosphate + 0.749462 Diphosphate